Pathway: Terpenoid backbone biosynthesis - Zalophus californianus (California sea lion)
KEGG pathway zca00900
Organism: Zalophus californianus (California sea lion) (Eukaryotes > Animals > Mammals > Carnivora)
Derived from the reference map by orthology, which does not show that the pathway is active here.
Class: Metabolism > Metabolism of terpenoids and polyketides

Terpenoids, also known as isoprenoids, are a large class of natural products consisting of isoprene (C5) units. There are two biosynthetic pathways, the mevalonate pathway and the non-mevalonate pathway or the MEP/DOXP pathway, for the terpenoid building blocks: isopentenyl diphosphate (IPP) and dimethylallyl diphosphate (DMAPP). The action of prenyltransferases then generates higher-order building blocks: geranyl diphosphate (GPP), farsenyl diphosphate (FPP), and geranylgeranyl diphosphate (GGPP), which are the precursors of monoterpenoids (C10), sesquiterpenoids (C15), and diterpenoids (C20), respectively. Condensation of these building blocks gives rise to the precursors of sterols (C30) and carotenoids (C40). The MEP/DOXP pathway is absent in higher animals and fungi, but in green plants the MEP/DOXP and mevalonate pathways co-exist in separate cellular compartments. The MEP/DOXP pathway, operating in the plastids, is responsible for the formation of essential oil monoterpenes and linalyl acetate, some sesquiterpenes, diterpenes, and carotenoids and phytol. The mevalonate pathway, operating in the cytosol, gives rise to triterpenes, sterols, and most sesquiterpenes.

C5 isoprenoid biosynthesis, mevalonate pathway (module M00095, complete in this genome):
Step 1: Acetyl-CoA <=> Acetoacetyl-CoA. 2 Acetyl-CoA <=> CoA + Acetoacetyl-CoA (R00238, EC 2.3.1.9). Catalysed by acetyl-CoA C-acetyltransferase: ACAT1 (113914278), ACAT2 (113926664).
Step 2: Acetoacetyl-CoA + Acetyl-CoA => (S)-3-Hydroxy-3-methylglutaryl-CoA. (S)-3-Hydroxy-3-methylglutaryl-CoA + CoA <=> Acetyl-CoA + H2O + Acetoacetyl-CoA (R01978, EC 2.3.3.10). Catalysed by hydroxymethylglutaryl-CoA synthase: HMGCS2 (113914143), HMGCS1 (113929065).
Step 3: (S)-3-Hydroxy-3-methylglutaryl-CoA => (R)-Mevalonate. (R)-Mevalonate + CoA + 2 NADP+ <=> (S)-3-Hydroxy-3-methylglutaryl-CoA + 2 NADPH + 2 H+ (R02082, EC 1.1.1.34). Catalysed by hydroxymethylglutaryl-CoA reductase (NADPH): HMGCR (113928970).
Step 4: (R)-Mevalonate => (R)-5-Phosphomevalonate. ATP + (R)-Mevalonate <=> ADP + (R)-5-Phosphomevalonate (R02245, EC 2.7.1.36). Catalysed by mevalonate kinase: MVK (113912888).
Step 5: (R)-5-Phosphomevalonate => (R)-5-Diphosphomevalonate. ATP + (R)-5-Phosphomevalonate <=> ADP + (R)-5-Diphosphomevalonate (R03245, EC 2.7.4.2). Catalysed by phosphomevalonate kinase: PMVK (113933585).
Step 6: (R)-5-Diphosphomevalonate => Isopentenyl diphosphate. ATP + (R)-5-Diphosphomevalonate <=> ADP + Orthophosphate + Isopentenyl diphosphate + CO2 (R01121, EC 4.1.1.33). Catalysed by diphosphomevalonate decarboxylase: MVD (113936698).
Step 7: Isopentenyl diphosphate <=> Dimethylallyl diphosphate (R01123, EC 5.3.3.2). Catalysed by isopentenyl-diphosphate Delta-isomerase: IDI1 (113922581).

C10-C20 isoprenoid biosynthesis, non-plant eukaryotes (module M00367, complete in this genome):
Step 1: Dimethylallyl diphosphate + Isopentenyl diphosphate => Geranyl diphosphate. Dimethylallyl diphosphate + Isopentenyl diphosphate <=> Diphosphate + Geranyl diphosphate (R01658, EC 2.5.1.1). Catalysed by farnesyl diphosphate synthase: 113924270, FDPS (113932066); geranylgeranyl diphosphate synthase, type III: GGPS1 (113920002).
Step 2: Geranyl diphosphate + Isopentenyl diphosphate => trans,trans-Farnesyl diphosphate. Geranyl diphosphate + Isopentenyl diphosphate <=> Diphosphate + trans,trans-Farnesyl diphosphate (R02003, EC 2.5.1.10). Catalysed by farnesyl diphosphate synthase: 113924270, FDPS; geranylgeranyl diphosphate synthase, type III: GGPS1.
Step 3: trans,trans-Farnesyl diphosphate + Isopentenyl diphosphate => Geranylgeranyl diphosphate. trans,trans-Farnesyl diphosphate + Isopentenyl diphosphate <=> Diphosphate + Geranylgeranyl diphosphate (R02061, EC 2.5.1.29). Catalysed by geranylgeranyl diphosphate synthase, type III: GGPS1.

Further reactions:
trans,trans-Farnesyl diphosphate => ditrans,polycis-Polyprenyl diphosphate. trans,trans-Farnesyl diphosphate + n Isopentenyl diphosphate <=> ditrans,polycis-Polyprenyl diphosphate + n Diphosphate (R05556, EC 2.5.1.87). Catalysed by ditrans,polycis-polyprenyl diphosphate synthase: DHDDS (113927644); dehydrodolichyl diphosphate syntase complex subunit NUS1: NUS1 (113927269).
trans,trans-Farnesyl diphosphate => all-trans-Decaprenyl diphosphate. trans,trans-Farnesyl diphosphate + 7 Isopentenyl diphosphate <=> all-trans-Decaprenyl diphosphate + 7 Diphosphate (R09249, EC 2.5.1.91). Catalysed by decaprenyl-diphosphate synthase subunit 1: PDSS1 (113921505); decaprenyl-diphosphate synthase subunit 2: PDSS2 (113927546).
trans,trans-Farnesyl diphosphate => S-Farnesyl protein. trans,trans-Farnesyl diphosphate + Protein-cysteine <=> S-Farnesyl protein + Diphosphate (R09844, EC 2.5.1.58). Catalysed by protein farnesyltransferase subunit beta: 113908809; protein farnesyltransferase/geranylgeranyltransferase type-1 subunit alpha: 113912729, FNTA (113925136).
S-Farnesyl protein => Protein C-terminal S-farnesyl-L-cysteine. S-Farnesyl protein + H2O <=> Protein C-terminal S-farnesyl-L-cysteine + Peptide (R09845, EC 3.4.24.84). Catalysed by STE24 endopeptidase: ZMPSTE24 (113939838); intramembrane prenyl-peptidase: RCE1 (113915506).
Protein C-terminal S-farnesyl-L-cysteine => Protein C-terminal S-farnesyl-L-cysteine methyl ester. S-Adenosyl-L-methionine + Protein C-terminal S-farnesyl-L-cysteine <=> S-Adenosyl-L-homocysteine + Protein C-terminal S-farnesyl-L-cysteine methyl ester (R04496, EC 2.1.1.100). Catalysed by protein-S-isoprenylcysteine O-methyltransferase: ICMT (113931985).
Farnesylcysteine => 2-trans,6-trans-Farnesal. Farnesylcysteine + Oxygen + H2O <=> 2-trans,6-trans-Farnesal + L-Cysteine + Hydrogen peroxide (R09562, EC 1.8.3.5, 1.8.3.6). Catalysed by prenylcysteine oxidase / farnesylcysteine lyase: PCYOX1 (113937570).

Compounds on the reference map, across all species:
Pyruvate; Acetyl-CoA; D-Glyceraldehyde 3-phosphate; Isopentenyl diphosphate; Dimethylallyl diphosphate; Acetoacetyl-CoA; Geranyl diphosphate; Geranylgeranyl diphosphate; (S)-3-Hydroxy-3-methylglutaryl-CoA; (R)-Mevalonate; trans,trans-Farnesyl diphosphate; (R)-5-Phosphomevalonate; (2E,6E)-Farnesol; (R)-5-Diphosphomevalonate; all-trans-Hexaprenyl diphosphate; cis-1,4-Polyisoprene; 2-trans,6-trans-Farnesal; all-trans-Nonaprenyl diphosphate; all-trans-Octaprenyl diphosphate; all-trans-Heptaprenyl diphosphate; all-trans-Pentaprenyl diphosphate; Protein C-terminal S-farnesyl-L-cysteine; di-trans,poly-cis-Undecaprenyl diphosphate; Protein C-terminal S-farnesyl-L-cysteine methyl ester; Phytyl diphosphate; ditrans,polycis-Polyprenyl diphosphate; Polyprenol; 2-C-Methyl-D-erythritol 4-phosphate; 4-(Cytidine 5'-diphospho)-2-C-methyl-D-erythritol; 2-Phospho-4-(cytidine 5'-diphospho)-2-C-methyl-D-erythritol; 1-Deoxy-D-xylulose 5-phosphate; 2-C-Methyl-D-erythritol 2,4-cyclodiphosphate; 1-Hydroxy-2-methyl-2-butenyl 4-diphosphate; Isoprene; 2-cis,6-trans-Farnesyl diphosphate; all-trans-Decaprenyl diphosphate; trans,octacis-Decaprenyl diphosphate; Farnesylcysteine; 2-cis,6-cis-Farnesyl diphosphate; tritrans,heptacis-Undecaprenyl diphosphate; trans,polycis-Polyprenyl diphosphate; S-Farnesyl protein; trans,trans-Farnesyl phosphate; Isopentenyl phosphate; (R)-Mevalonate 3-phosphate; (R)-Mevalonate 3,5-bisphosphate; trans-Anhydromevalonate 5-phosphate

Modules complete in this genome:
C10-C20 isoprenoid biosynthesis, non-plant eukaryotes (M00367)
C5 isoprenoid biosynthesis, mevalonate pathway (M00095)

Related pathways:
Glycolysis / Gluconeogenesis; Steroid biosynthesis; Ubiquinone and other terpenoid-quinone biosynthesis; Cysteine and methionine metabolism; N-Glycan biosynthesis
